Protoporphyrin-IX biosynthesis in Mixta intestinalis

Class: Porphyrin-containing compound metabolism. Proteins placed by automatic annotation (unreviewed entries).

Sub-pathway: 5-aminolevulinate from L-glutamyl-tRNA(Glu)
Step 1 of 2: glutamyl-tRNA reductase (EC 1.2.1.70). Genes: hemA (C7M51_01091, A0A6P1PXD4)
  (S)-4-amino-5-oxopentanoate + tRNA(Glu) + NADP(+) = L-glutamyl-tRNA(Glu) + NADPH + H(+) [RHEA:12344]
Step 2 of 2: glutamate-1-semialdehyde 2,1-aminomutase (EC 5.4.3.8). Genes: hemL (C7M51_00116, A0A6P1PU94)
  (S)-4-amino-5-oxopentanoate = 5-aminolevulinate [RHEA:14265]

Sub-pathway: coproporphyrinogen-III from 5-aminolevulinate
Step 1 of 4: porphobilinogen synthase (EC 4.2.1.24). Genes: hemB (C7M51_03749, A0A6P1Q4U0)
  2 5-aminolevulinate = porphobilinogen + 2 H2O + H(+) [RHEA:24064]
Step 2 of 4: hydroxymethylbilane synthase (EC 2.5.1.61). Genes: hemC (C7M51_03199, A0A6P1Q485)
  4 porphobilinogen + H2O = hydroxymethylbilane + 4 NH4(+) [RHEA:13185]
Step 3 of 4: uroporphyrinogen-III synthase (EC 4.2.1.75). Genes: hemD (C7M51_03200, A0A6P1Q1L1)
  hydroxymethylbilane = uroporphyrinogen III + H2O [RHEA:18965]
Step 4 of 4: uroporphyrinogen decarboxylase (EC 4.1.1.37). Genes: hemE (C7M51_03118, A0A6P1Q1E0)
  uroporphyrinogen III + 4 H(+) = coproporphyrinogen III + 4 CO2 [RHEA:19865]

Sub-pathway: protoporphyrinogen-IX from coproporphyrinogen-III (AdoMet route)
Step 1 of 1: coproporphyrinogen dehydrogenase (EC 1.3.98.3). Genes: hemN_2 (C7M51_03439, A0A6P1Q585)
  coproporphyrinogen III + 2 S-adenosyl-L-methionine = protoporphyrinogen IX + 2 5'-deoxyadenosine + 2 L-methionine + 2 CO2 [RHEA:15425]

Sub-pathway: protoporphyrinogen-IX from coproporphyrinogen-III (O2 route)
Step 1 of 1: coproporphyrinogen oxidase (EC 1.3.3.3). Genes: hemF (C7M51_02277, A0A6P1Q1T9)
  coproporphyrinogen III + O2 + 2 H(+) = protoporphyrinogen IX + 2 CO2 + 2 H2O [RHEA:18257]

Sub-pathway: protoporphyrin-IX from protoporphyrinogen-IX
Step 1 of 1: protoporphyrinogen IX dehydrogenase (quinone) (EC 1.3.5.3). Genes: hemG (C7M51_03153, A0A6P1Q2J0)
  protoporphyrinogen IX + 3 a ubiquinone = protoporphyrin IX + 3 a ubiquinol [RHEA:63936]
  protoporphyrinogen IX + 3 a menaquinone = protoporphyrin IX + 3 a menaquinol [RHEA:27409]
  protoporphyrinogen IX + 3 a quinone = protoporphyrin IX + 3 a quinol [RHEA:65032]
